Organism: Elaeis guineensis
Source: MapMan bin assignment (PLAZA 5.0)

Genes assigned to this bin (5):
p5.00_sc00009_p0005, p5.00_sc00071_p0077, p5.00_sc00076_p0044, p5.00_sc00284_p0013, p5.00_sc00356_p0010

MapMan bin: Protein modification > phosphorylation > protein serine/threonine phosphatase superfamily > PPP Fe-Zn-dependent phosphatase families > PP2A-class  phosphatase complexes > regulatory component B2
Identifier: 18.4.25.1.2.4
Parent bin: Protein modification > phosphorylation > protein serine/threonine phosphatase superfamily > PPP Fe-Zn-dependent phosphatase families > PP2A-class  phosphatase complexes
